Lyases: aTP-independent chelatases (EC 4.98) in the metabolic network bigg_iYO844 of Bacillus subtilis (strain 168)

- Heme B synthesis reaction (FCLT_2): protoporphyrin IX + Fe(2+) => heme b + 2 H(+) [cytoplasm]. Genes: hemH. EC 4.98.1.1
